EMBL GEMs Mycoplasma penetrans HF 2: Membrane Lipid Metabolism
Organism: Mycoplasma penetrans HF 2
10 reactions.
The model file names no subsystems; reactions are grouped by the subsystem or pathway that their identifiers have in BiGG, VMH, KEGG or MetaCyc, so a group may be only a fragment of its pathway.

1. Acetyl-CoA C-acyltransferase (tetradecanoyl-CoA) (r), EC 2.3.1.9
   Acetyl-CoA + Tetradecanoyl-CoA (n-C14:0CoA) <-> 3-Oxohexadecanoyl-CoA + CoA  (cytosol)

2. 3-hydroxyacyl-CoA dehydrogenase (3-oxohexadecanoyl-CoA), EC 1.1.1.35
   3-Oxohexadecanoyl-CoA + H+ + NADH <-> (S)-3-Hydroxyhexadecanoyl-CoA + NAD+  (cytosol)

3. 3-hydroxyacyl-CoA dehydratase (3-hydroxyhexadecanoyl-CoA), EC 4.2.1.74
   (S)-3-Hydroxyhexadecanoyl-CoA <-> H2O + Trans-Hexadec-2-enoyl-CoA  (cytosol)

4. Acyl-CoA dehydrogenase (hexadecanoyl-CoA), EC 1.3.99.3
   FAD + Palmitoyl-CoA (n-C16:0CoA) <-> FADH2 + Trans-Hexadec-2-enoyl-CoA  (cytosol)

5. 3-cis-2-trans-enoyl-CoA isomerase, EC 5.3.3.8
   Hexadecenoyl-CoA (n-C16:1CoA) <-> Trans-Hexadec-2-enoyl-CoA  (cytosol)

6. Acetyl-CoA carboxylase, EC 6.4.1.2
   Acetyl-CoA + ATP + Bicarbonate -> ADP + H+ + Malonyl-CoA + Phosphate  (cytosol)

7. Malonyl-CoA-ACP transacylase, EC 2.3.1.86
   Acyl carrier protein + Malonyl-CoA <-> CoA + Malonyl-[acyl-carrier protein]  (cytosol)

8. Fatty acid biosynthesis (n-C12:0)
   Acetoacetyl-ACP + 14 H+ + 4 Malonyl-[acyl-carrier protein] + 10 NADPH -> 4 Acyl carrier protein + 4 CO2 + Dodecanoyl-ACP (n-C12:0ACP) + 5 H2O + 10 NADP+  (cytosol)

9. Fatty acid biosynthesis (n-C16:1)
   Acetoacetyl-ACP + 19 H+ + 6 Malonyl-[acyl-carrier protein] + 13 NADPH -> 6 Acyl carrier protein + 6 CO2 + 7 H2O + Cis-hexadec-9-enoyl-[acyl-carrier protein] (n-C16:1) + 13 NADP+  (cytosol)

10. Beta-ketoacyl-ACP synthase (2), EC 2.3.1.180
   Acetyl-CoA + H+ + Malonyl-[acyl-carrier protein] -> Acetoacetyl-ACP + CO2 + CoA  (cytosol)